Pathway: alpha-Linolenic acid metabolism - Linepithema humile (Argentine ant)
KEGG pathway lhu00592
Organism: Linepithema humile (Argentine ant) (Eukaryotes > Animals > Insects > Hymenoptera)
Projected from a reference pathway through KEGG orthologs, so not all of it need apply to this organism.
Class: Metabolism > Lipid metabolism

Reactions
  OPC8-CoA => trans-2-Enoyl-OPC8-CoA. OPC8-CoA + FAD <=> trans-2-Enoyl-OPC8-CoA + FADH2 (R07888, EC 1.3.3.6). Catalysed by acyl-CoA oxidase: Acox3 (105673295), ACOX1 (105679792).
  OPC6-CoA => trans-2-Enoyl-OPC6-CoA. OPC6-CoA + FAD <=> trans-2-Enoyl-OPC6-CoA + FADH2 (R07892, EC 1.3.3.6). Catalysed by acyl-CoA oxidase: Acox3, ACOX1.
  OPC4-CoA => trans-2-Enoyl-OPC4-CoA. OPC4-CoA + FAD <=> trans-2-Enoyl-OPC4-CoA + FADH2 (R07896, EC 1.3.3.6). Catalysed by acyl-CoA oxidase: Acox3, ACOX1.
  Phosphatidylcholine => (9Z,12Z,15Z)-Octadecatrienoic acid. Phosphatidylcholine + H2O <=> 1-Acyl-sn-glycero-3-phosphocholine + (9Z,12Z,15Z)-Octadecatrienoic acid (R07859, EC 3.1.1.4). Catalysed by secretory phospholipase A2: 105669288, 105669710, 105669832, 105672262, GXIVsPLA2 (105676974), Pla2 (105678177), 136998440, 136998461, 136998495; phospholipase B1, membrane-associated: 105670414.
